# Mrgpra4
Organism: Mus musculus (translated from human by orthology)
Evidence: text mining, prediction, high-throughput screens or automatic expansion of pathway diagrams; not curated as such by hand
Identifier: Q91WW2
Protein name: Mas-related G protein-coupled receptor member A4

Text-mined or predicted regulation:
1. Transcription factors without a cited paper, each regulates transcription of Mrgpra4: Cebpa, Ctcf, E2f1, Egr1, Foxa1, Gata2, Runx1, Stat1, Tal1, Tfap2c [PAZAR, DoRothEA confidence D]